Streptomycin biosynthesis - Beutenbergia cavernae
KEGG pathway bcv00521
Organism: Beutenbergia cavernae (Prokaryotes > Bacteria > Actinomycetota > Beutenbergia)
The steps and any description are KEGG's general ones. This genome's genes are matched to them by orthology.
Class: Metabolism > Biosynthesis of other secondary metabolites

Streptomycin is an aminocyclitol-aminoglycoside antibiotic produced by Streptomyces griseus. Streptomycin consists of aminocyclitol (streptidine), 6-deoxyhexose (streptose), and N-methyl-L-glucosamine moieties, which are formed by independent biosynthetic pathways. All of the moieties are derived from D-glucose. The streptidine moiety is synthesized via myo-inositol, which is then oxidized at C-1 and transaminated to give scyllo-inosamine. After phosphorylation, the compound is transamidinated by arginine. The same procedure is repeated at the C-3 position. The streptose moiety is made from D-glucose via a dTDP-glucose pathway. The exact biosynthetic route for the N-methyl-L-glucosamine moiety is unknown, though the biosynthetic gene cluster have been proposed.

[dTDP-L-Rha biosynthesis, Glc-1P => dTDP-L-Rha (module M00793, complete in this genome)]
Step 1: D-Glucose 1-phosphate => dTDP-glucose. dTTP + D-Glucose 1-phosphate <=> Diphosphate + dTDP-glucose (R02328, EC 2.7.7.24). Catalysed by glucose-1-phosphate thymidylyltransferase: Bcav_1190.
Step 2: dTDP-glucose => dTDP-4-oxo-6-deoxy-D-glucose. dTDP-glucose <=> dTDP-4-oxo-6-deoxy-D-glucose + H2O (R06513, EC 4.2.1.46). Catalysed by dTDP-glucose 4,6-dehydratase: Bcav_1189.
Step 3: dTDP-4-oxo-6-deoxy-D-glucose <=> dTDP-4-dehydro-beta-L-rhamnose (R06514, EC 5.1.3.13). Catalysed by dTDP-4-dehydrorhamnose 3,5-epimerase: Bcav_2971.
Step 4: dTDP-4-dehydro-beta-L-rhamnose => dTDP-L-rhamnose. dTDP-L-rhamnose + NADP+ <=> dTDP-4-dehydro-beta-L-rhamnose + NADPH + H+ (R02777, EC 1.1.1.133). Catalysed by dTDP-4-dehydrorhamnose reductase: Bcav_1209.

[Further reactions]
- D-Glucose 1-phosphate <=> D-Glucose 6-phosphate (R08639, EC 5.4.2.2). Catalysed by phosphoglucomutase: Bcav_0373.
- D-Glucose 6-phosphate <=> 1D-myo-Inositol 3-phosphate (R07324, EC 5.5.1.4). Catalysed by myo-inositol-1-phosphate synthase: Bcav_4201.
- 1D-myo-Inositol 3-phosphate => myo-Inositol. 1D-myo-Inositol 3-phosphate + H2O <=> myo-Inositol + Orthophosphate (R01187, EC 3.1.3.25). Catalysed by myo-inositol-1(or 4)-monophosphatase: Bcav_1934, Bcav_1550.
- myo-Inositol => 2,4,6/3,5-Pentahydroxycyclohexanone. myo-Inositol + NAD+ <=> 2,4,6/3,5-Pentahydroxycyclohexanone + NADH + H+ (R01183, EC 1.1.1.18). Catalysed by myo-inositol 2-dehydrogenase / D-chiro-inositol 1-dehydrogenase: Bcav_0731.
- D-Glucose => D-Glucose 6-phosphate. ATP + D-Glucose <=> ADP + D-Glucose 6-phosphate (R00299, EC 2.7.1.2). Catalysed by glucokinase: Bcav_0438, Bcav_1902, Bcav_3538, Bcav_3770.

[Compounds on the reference map, across all species]
D-Glucose; D-Glucose 6-phosphate; D-Glucose 1-phosphate; myo-Inositol; Streptomycin; dTDP-4-dehydro-beta-L-rhamnose; 2,4,6/3,5-Pentahydroxycyclohexanone; dTDP-glucose; Streptidine 6-phosphate; Streptomycin 6-phosphate; 1-Amino-1-deoxy-scyllo-inositol; Dihydrostreptomycin 6-phosphate; 1-Amino-1-deoxy-scyllo-inositol 4-phosphate; 1-Guanidino-1-deoxy-scyllo-inositol 4-phosphate; 1D-1-Guanidino-3-amino-1,3-dideoxy-scyllo-inositol; dTDP-L-rhamnose; dTDP-L-dihydrostreptose; 1D-myo-Inositol 3-phosphate; 1-Guanidino-1-deoxy-scyllo-inositol; 1D-1-Guanidino-1-deoxy-3-dehydro-scyllo-inositol; O-(1->4)-alpha-L-Dihydrostreptosyl-streptidine 6-phosphate; NDP-N-methyl-L-glucosamine; N1-Amidinostreptamine 6-phosphate; dTDP-4-oxo-6-deoxy-D-glucose

[Modules complete in this genome]
- dTDP-L-Rha biosynthesis, Glc-1P => dTDP-L-Rha (M00793)

[Related pathways]
- Polyketide sugar unit biosynthesis
